Detoxification

Organism: Corchorus capsularis
Source: Plant Reactome R-CCP-9613003

Inferred computationally, by protein orthology, from the curated rice pathway; names of forms and residue numbers follow that pathway's proteins.

Parent pathway: Metabolism and regulation
Child pathways:
- Reactive oxygen species (ROS) homeostasis

Participating genes (sub-pathways included) (12): CCACVL1_04695, CCACVL1_05822, CCACVL1_09506, CCACVL1_10842, CCACVL1_12482, CCACVL1_13537, CCACVL1_14654, CCACVL1_16139, CCACVL1_16665, CCACVL1_20454, CCACVL1_20773, CCACVL1_22361
Oryza sativa Japonica Group genes: CPK13, CPK5, RBOHE, RBOHF